AMP biosynthesis via salvage pathway in Streptomyces collinus Tu 365

Class: Purine metabolism. Proteins placed by automatic annotation (unreviewed entries).

Sub-pathway: AMP from ADP
Step 1 of 1: adenylate kinase (EC 2.7.4.3). Genes: adk (B446_22160, S5V7W0)
  AMP + ATP = 2 ADP [RHEA:12973]

Sub-pathway: AMP from adenine
Step 1 of 1: adenine phosphoribosyltransferase (EC 2.4.2.7). Genes: apt (B446_07810, S5URE7)
  AMP + diphosphate = 5-phospho-alpha-D-ribose 1-diphosphate + adenine [RHEA:16609]
